Organism: Nanchangia anserum C64, genome GCF_015240065.1 (Actinomycetota); 10 of 18 orthologous groups of one pathway present.

- GlpA, Glycerol-3-phosphate dehydrogenase (COG0578; EC 1.1.5.3): H8R18_RS03470 (WP_191072274.1, 541 aa)
- GpsA, Glycerol-3-phosphate dehydrogenase (COG0240; EC 1.1.1.94): H8R18_RS04935 (WP_191070987.1, 338 aa)
- DAK1, Dihydroxyacetone kinase (COG2376; EC 2.7.1.29;EC 2.7.1.121): H8R18_RS07935 (WP_191071498.1, 200 aa)
- Dxr, 1-deoxy-D-xylulose 5-phosphate reductoisomerase (COG0743; EC 1.1.1.267): H8R18_RS05425 (WP_191071062.1, 400 aa)
- IspA, Geranylgeranyl pyrophosphate synthase (COG0142; EC 2.5.1.10): H8R18_RS04640 (WP_191070935.1, 352 aa), H8R18_RS07250 (WP_191071379.1, 338 aa)
- IspD, 2-C-methyl-D-erythritol 4-phosphate cytidylyltransferase (COG1211; EC 2.7.7.60): H8R18_RS08105 (WP_227712799.1, 250 aa)
- IspE, 4-diphosphocytidyl-2-C-methyl-D-erythritol 2-phosphate synthase (COG1947; EC 2.7.1.148): H8R18_RS09055 (WP_265087403.1, 197 aa)
- IspF, 2-C-methyl-D-erythritol 2,4-cyclodiphosphate synthase (COG0245; EC 4.6.1.12): H8R18_RS08115 (WP_191071528.1, 173 aa)
- IspG, 4-hydroxy-3-methylbut-2-enyl diphosphate synthase IspG/GcpE (COG0821; EC 1.17.7.1;EC 1.17.7.3): H8R18_RS05415 (WP_191071951.1, 382 aa)
- IspH, 4-Hydroxy-3-methylbut-2-enyl diphosphate reductase IspH (COG0761; EC 1.17.7.4): H8R18_RS02455 (WP_191072075.1, 339 aa)
Not found in this genome: GldA (COG0371), PksG (COG3425), HMG1 (COG1257), ERG12 (COG1577), ERG8 (COG3890), MVD1 (COG3407), Idi (COG1443), LldD (COG1304)

Pathway or system: Isoprenoid biosynthesis.
